Pyridoxine 5'-phosphate biosynthesis in Anatilimnocola aggregata

Class: Cofactor biosynthesis. Proteins placed by automatic annotation (unreviewed entries).

Sub-pathway: pyridoxine 5'-phosphate from D-erythrose 4-phosphate
Step 3 of 5: phosphoserine transaminase (EC 2.6.1.52). Genes: serC (ETAA8_34920, A0A517YE18)
  4-(phosphooxy)-L-threonine + 2-oxoglutarate = (R)-3-hydroxy-2-oxo-4-phosphooxybutanoate + L-glutamate [RHEA:16573]
  O-phospho-L-serine + 2-oxoglutarate = 3-phosphooxypyruvate + L-glutamate [RHEA:14329]
Step 5 of 5: pyridoxine 5'-phosphate synthase (EC 2.6.99.2). Genes: pdxJ (ETAA8_32760, A0A517YD63)
  3-amino-2-oxopropyl phosphate + 1-deoxy-D-xylulose 5-phosphate = pyridoxine 5'-phosphate + phosphate + 2 H2O + H(+) [RHEA:15265]
